(E,E)-4,8,12-trimethyltrideca-1,3,7,11-tetraene biosynthesis

Organism: Brassica oleracea var. capitata
Source: Boleracea_capitataCyc enzyme list, placed on PMN pathways by enzyme name (computationally predicted pathway/genome database)

Reactions in order:
1. geranylgeranyl diphosphate + H2O => (E,E)-geranyllinalool + diphosphate (EC 4.2.3.144; RXN-10441)
   enzyme: (E,E)-geranyllinalool synthase, encoded by Bol009987, Bol030331
2. H+ + (E,E)-geranyllinalool + NADPH + dioxygen => 4,8,12-trimethyl-1,3,7,11-tridecatetraene + but-1-en-3-one + NADP+ + 2 H2O (EC 1.14.14.58; RXN-8620)
   enzyme: TMTT synthase, encoded by Bol042482

Genes (3): Bol009987, Bol030331, Bol042482

Identifier: PWY-6668
Synonyms: TMTT biosynthesis
Pathway class: Terpenoid Biosynthesis
Evidence in the reference record: experimental
References: PMID 16786318, 18398052, 10952311

Summary (from the reference record of this pathway):
General Background 4,8,12-trimethyl-1,3,7,11-tridecatetraene (TMTT) is a volatile homoterpene implicated in attracting pollinators or defending against heribivores in many plant species including Phaseolus lunatus (lima bean), Arabidopsis thaliana col, and Solanum lycopersicum (tomato) [PMID 18842097, 21088219, 10952311, 16786318, 11710601]. In some cases, this volatile compound can participate in tritrophic interactions. For example, in Arabidopsis thaliana col leaf damage by the specialist herbivore pest Pieris rapae can lead to TMTT production which then attracts the parasitoid wasp Cotesia rubecula to feed on P. rapae larvae and to reduce herbivore-induced damage [PMID 11710601]. About This Pathway The GGPP isoprenoid precursor to this pathway is first acted on by a terpene synthase to form (E,E)-geranyllinalool. TMTT is synthesized next through the activity of a cytochrome p450 monooxygenase, but, the exact mechanism of enzyme action is still being investigated. For instance, it is possible that CYP82G1, a p450 enzyme from Arabidopsis, may promote the direct transformation of (E,E)-geranyllinalool to TMTT with the concomittant release of but-1-en-3-one as depicted in this pathway diagram. However, this reaction is labeled a "hypothetical" because the formation of but-1-en-3-one has not been detected in yeast overexpressing CYP82G1. It is also possible that a two-step conversion may occur that includes the formation of intermediate C-18 compound (E,E)-farnesylacetone, but this intermediate has also not been observed in yeast studies using CYP82G1 nor did it act as a good substrate for that enzyme [PMID 21088219]. However, (E,E)-farnesylacetone has been detected to exist in numerous plant species such as Commiphora parvifolia and Salvia hierosolymitana [PMID 20335939, 19935471]. Several researchers have examined this (E,E)-geranyllinalool to TMTT chemical conversion in different plants (see refs in [PMID 21088219]), but further work will be required to clarify the exact manner in which the final step of this pathway is executed. Several lines of evidence suggest that multiple layers of regulation contribute to the control of CYP82G1 and the biosynthesis of TMTT. For example, GES and CYP82G1 both have increased transcript levels in response to treatment with a fungal peptide elicitor [PMID 21088219]. Also, interestingly, mutants that lack CYP82G1 fail to make TMTT but do not accumulate its precursor (E,E)-geranyllinalool suggesting that some sort of feedback inhibition may control the flux into this pathway [PMID 21088219]. In addition, TMTT production depends, in an unknown way, on the jasmonate-signalling associated F-box protein COI1 [PMID 21088219].
